Organism: Arabidopsis thaliana
Source: MapMan bin assignment (MapMan store resource 532)

Genes assigned to this bin (2):
- AT5G08340 (Nucleotidylyl transferase superfamily protein)
- AT5G23330 (Nucleotidylyl transferase superfamily protein)

MapMan bin: Coenzyme metabolism > FMN/FAD biosynthesis > FAD synthetase (RibF)
Identifier: 7.10.11
Parent bin: Coenzyme metabolism > FMN/FAD biosynthesis
